Organism: Pseudoclavibacter caeni. Proteins placed by automatic annotation (unreviewed entries).

Sub-pathway: L-serine from 3-phospho-D-glycerate
Step 2 of 3: phosphoserine transaminase (EC 2.6.1.52). Genes: F8O02_00255 (A0A7C8FJC4)
  O-phospho-L-serine + 2-oxoglutarate = 3-phosphooxypyruvate + L-glutamate [RHEA:14329]
  4-(phosphooxy)-L-threonine + 2-oxoglutarate = (R)-3-hydroxy-2-oxo-4-phosphooxybutanoate + L-glutamate [RHEA:16573]
Step 3 of 3: phosphoserine phosphatase (EC 3.1.3.3). Genes: serB (F8O02_03055, A0A7C8BNZ4)
  O-phospho-D-serine + H2O = D-serine + phosphate [RHEA:24873]
  O-phospho-L-serine + H2O = L-serine + phosphate [RHEA:21208]

Pathway: L-serine biosynthesis (amino-acid biosynthesis) in Pseudoclavibacter caeni.
